A KEGG organism pathway
Organism: Cedecea neteri SSMD04 (Prokaryotes > Bacteria > Enterobacteria > Cedecea)
Derived from the reference map by orthology, which does not show that the pathway is active here.

[Reactions]
- Benzoyl phosphate => Benzoate. Benzoyl phosphate + H2O <=> Benzoate + Orthophosphate (R01421, EC 3.6.1.7). Catalysed by acylphosphatase: JT31_04895.
- Phenol => 4-Hydroxybenzoate. 4-Hydroxybenzoate <=> Phenol + CO2 (R01238, EC 4.1.1.61). Catalysed by flavin prenyltransferase: JT31_19310.
- Crotonoyl-CoA => (S)-3-Hydroxybutanoyl-CoA. (S)-3-Hydroxybutanoyl-CoA <=> Crotonoyl-CoA + H2O (R03026, EC 4.2.1.17). Catalysed by enoyl-CoA hydratase: JT31_00490.

This pathway is Aminobenzoate degradation - Cedecea neteri SSMD04.
KEGG pathway cnt00627
Class: Metabolism > Xenobiotics biodegradation and metabolism
